Organism: Kangiella profundi. Proteins placed by automatic annotation (unreviewed entries).

Sub-pathway: UDP-N-acetyl-alpha-D-glucosamine from N-acetyl-alpha-D-glucosamine 1-phosphate
Step 1 of 1: UDP-N-acetylglucosamine diphosphorylase (EC 2.7.7.23); glucosamine-1-phosphate N-acetyltransferase (EC 2.3.1.157). Genes: glmU (CW740_12310, A0A2K9AU98)
  N-acetyl-alpha-D-glucosamine 1-phosphate + UTP + H(+) = UDP-N-acetyl-alpha-D-glucosamine + diphosphate [RHEA:13509]
  alpha-D-glucosamine 1-phosphate + acetyl-CoA = N-acetyl-alpha-D-glucosamine 1-phosphate + CoA + H(+) [RHEA:13725]

Pathway: UDP-N-acetyl-alpha-D-glucosamine biosynthesis (nucleotide-sugar biosynthesis) in Kangiella profundi.
